Pathway: Fructose and mannose metabolism - Actinoalloteichus caeruleus
KEGG pathway acau00051
Organism: Actinoalloteichus caeruleus (Prokaryotes > Bacteria > Actinomycetota > Actinoalloteichus)
Genes are placed on KEGG's reference pathway by orthology. The organism may not use every step.
Only part of this genome's gene assignments is listed here.
Class: Metabolism > Carbohydrate metabolism

## Reactions
- D-Fructose => D-Fructose 6-phosphate. ATP + D-Fructose <=> ADP + D-Fructose 6-phosphate (R00760, EC 2.7.1.4). Catalysed by fructokinase: ACOJVX_02325.
- D-Fructose 1,6-bisphosphate => D-Fructose 6-phosphate. D-Fructose 1,6-bisphosphate + H2O <=> D-Fructose 6-phosphate + Orthophosphate (R00762, EC 3.1.3.11). Catalysed by fructose-1,6-bisphosphatase II: glpX (ACOJVX_03220).
- D-Fructose 1,6-bisphosphate <=> D-Glyceraldehyde 3-phosphate. D-Fructose 1,6-bisphosphate <=> Glycerone phosphate + D-Glyceraldehyde 3-phosphate (R01068, EC 4.1.2.13). Catalysed by fructose-bisphosphate aldolase, class II: fbaA (ACOJVX_24725).
- D-Fructose 1-phosphate <=> Glycerone phosphate + D-Glyceraldehyde (R02568, EC 4.1.2.13). Catalysed by fructose-bisphosphate aldolase, class II: fbaA.
- L-Rhamnose <=> L-Rhamnulose (R02437, EC 5.3.1.14). Catalysed by L-rhamnose isomerase / sugar isomerase: rhaI (ACOJVX_21205).
- L-Rhamnulose => L-Rhamnulose 1-phosphate. ATP + L-Rhamnulose <=> ADP + L-Rhamnulose 1-phosphate (R03014, EC 2.7.1.5). Catalysed by rhamnulokinase: ACOJVX_21190.
- alpha-D-Glucose <=> D-Fructose (R00878, EC 5.3.1.5). Catalysed by xylose isomerase: xylA (ACOJVX_24300).
- D-Allose 6-phosphate <=> D-Allulose 6-phosphate (R09030, EC 5.3.1.6). Catalysed by ribose 5-phosphate isomerase B: ACOJVX_19700.
- D-Mannitol 1-phosphate <=> Mannitol. D-Mannitol 1-phosphate + H2O <=> Mannitol + Orthophosphate (R02167, EC 3.1.3.22). Catalysed by mannitol-1-/sugar-/sorbitol-6-phosphatase: ACOJVX_14690.
